L-tryptophan biosynthesis in Halococcoides cellulosivorans

Class: Amino-acid biosynthesis. Proteins placed by automatic annotation (unreviewed entries).

Sub-pathway: L-tryptophan from chorismate
Step 1 of 5: anthranilate synthase (EC 4.1.3.27). Genes: HARCEL1_03640 (A0A2R4WZA5), trpE (HARCEL1_09565, A0A2R4X2B2)
  chorismate + L-glutamine = anthranilate + pyruvate + L-glutamate + H(+) [RHEA:21732]
Step 2 of 5: anthranilate phosphoribosyltransferase (EC 2.4.2.18). Genes: trpD (HARCEL1_09555, A0A2R4X2B5)
  N-(5-phospho-beta-D-ribosyl)anthranilate + diphosphate = 5-phospho-alpha-D-ribose 1-diphosphate + anthranilate [RHEA:11768]
Step 3 of 5: phosphoribosylanthranilate isomerase (EC 5.3.1.24). Genes: trpF (HARCEL1_09560, A0A2R4X2A2)
  N-(5-phospho-beta-D-ribosyl)anthranilate = 1-(2-carboxyphenylamino)-1-deoxy-D-ribulose 5-phosphate [RHEA:21540]
Step 4 of 5: indole-3-glycerol-phosphate synthase (EC 4.1.1.48). Genes: trpC (HARCEL1_08480, A0A2R4X1Z0)
  1-(2-carboxyphenylamino)-1-deoxy-D-ribulose 5-phosphate + H(+) = (1S,2R)-1-C-(indol-3-yl)glycerol 3-phosphate + CO2 + H2O [RHEA:23476]
Step 5 of 5: tryptophan synthase (EC 4.2.1.20). Genes: trpB (HARCEL1_03080, A0A2R4WYZ5), trpB (HARCEL1_08475, A0A2R4X1R1), trpA (HARCEL1_08470, A0A2R4X1U6)
  (1S,2R)-1-C-(indol-3-yl)glycerol 3-phosphate + L-serine = D-glyceraldehyde 3-phosphate + L-tryptophan + H2O [RHEA:10532]

Not placed at a step:
Member: isochorismate synthase (EC 5.4.4.2). Genes: HARCEL1_09130 (A0A2R4X2C4)
  chorismate = isochorismate [RHEA:18985]
